Transport, extracellular in Sphingobacterium paucimobilis HER1398
Subsystem of EMBL GEMs Sphingobacterium paucimobilis HER1398, a genome-scale metabolic model of Sphingobacterium paucimobilis HER1398. It holds 39 reactions and 30 genes.
The model file names no subsystems; reactions are grouped by the subsystem or pathway that their identifiers have in BiGG, VMH, KEGG or MetaCyc, so a group may be only a fragment of its pathway.

reaction | equation | compartment | EC | gene rule | PMID
ACALDt: Acetaldehyde reversible transport | Acetaldehyde [extracellular space] <-> Acetaldehyde [cytosol] | several | - | none (spontaneous) | -
ACNAMt2: N-acetylneuraminate proton symport | N-Acetylneuraminate [extracellular space] + H+ [extracellular space] -> N-Acetylneuraminate [cytosol] + H+ [cytosol] | several | - | WP_021070746.1 | -
AKGt2r: 2 oxoglutarate reversible transport via symport | 2-Oxoglutarate [extracellular space] + H+ [extracellular space] <-> 2-Oxoglutarate [cytosol] + H+ [cytosol] | several | - | WP_021072000.1 | -
ALAt2r: L alanine reversible transport via proton symport | L-Alanine [extracellular space] + H+ [extracellular space] <-> L-Alanine [cytosol] + H+ [cytosol] | several | - | WP_021070130.1 | -
ARAB_Dt: D arabinose reversible transport | D Arabinose [extracellular space] <-> D Arabinose [cytosol] | several | - | - | -
ARGt2r: L arganine reversible transport via proton symport | L-Arginine [extracellular space] + H+ [extracellular space] -> L-Arginine [cytosol] + H+ [cytosol] | several | - | WP_021069165.1 | -
ASPt2_2: Aspartate transport via proton symport (2 H) | L-Aspartate [extracellular space] + 2 H+ [extracellular space] -> L-Aspartate [cytosol] + 2 H+ [cytosol] | several | - | WP_021071497.1 | -
BZt: Benzoate transport (diffusion) | Benzoate [extracellular space] <-> Benzoate [cytosol] | several | - | none (spontaneous) | -
CHLt2: Choline transport via proton symport | Choline [extracellular space] + H+ [extracellular space] <-> Choline [cytosol] + H+ [cytosol] | several | - | WP_031301207.1 | -
CO2t: CO2 transporter via diffusion | CO2 [extracellular space] <-> CO2 [cytosol] | several | - | none (spontaneous) | -
DADNt2: Deoxyadenosine transport in via proton symport | Deoxyadenosine [extracellular space] + H+ [extracellular space] -> Deoxyadenosine [cytosol] + H+ [cytosol] | several | - | WP_022829413.1 | -
DCYTt2: Deoxycytidine transport in via proton symport | Deoxycytidine [extracellular space] + H+ [extracellular space] -> Deoxycytidine [cytosol] + H+ [cytosol] | several | - | WP_022829413.1 | -
DGSNt2: Deoxyguanosine transport in via proton symport | Deoxyguanosine [extracellular space] + H+ [extracellular space] -> Deoxyguanosine [cytosol] + H+ [cytosol] | several | - | WP_022829413.1 | -
DINSt2: Deoxyinosine transport in via proton symport | Deoxyinosine [extracellular space] + H+ [extracellular space] -> Deoxyinosine [cytosol] + H+ [cytosol] | several | - | WP_022829413.1 | -
DURIt2: Deoxyuridine transport in via proton symport | Deoxyuridine [extracellular space] + H+ [extracellular space] -> Deoxyuridine [cytosol] + H+ [cytosol] | several | - | WP_022829413.1 | -
ETHAt: Ethanolamine transport via diffusion  extracellular | Ethanolamine [extracellular space] <-> Ethanolamine [cytosol] | several | - | - | -
FUCt: L-fucose transport via proton symport | L-Fucose [extracellular space] + H+ [extracellular space] <-> L-Fucose [cytosol] + H+ [cytosol] | several | - | WP_021071149.1 | -
FUMt2_2: Fumarate transport via proton symport (2 H) | Fumarate [extracellular space] + 2 H+ [extracellular space] -> Fumarate [cytosol] + 2 H+ [cytosol] | several | - | WP_021071497.1 | -
GLCt2: D-glucose transport in via proton symport | D-Glucose [extracellular space] + H+ [extracellular space] -> D-Glucose [cytosol] + H+ [cytosol] | several | - | WP_021068564.1 | -
GSNt2: Guanosine transport in via proton symport | Guanosine [extracellular space] + H+ [extracellular space] -> Guanosine [cytosol] + H+ [cytosol] | several | - | WP_022829413.1 | -
H2Ot: H2O transport via diffusion | H2O [extracellular space] <-> H2O [cytosol] | several | - | WP_021071758.1 (can also be spontaneous) | -
H2St | Hydrogen sulfide [extracellular space] <-> Hydrogen sulfide [cytosol] | several | - | none (spontaneous) | -
Kt2r: Potassium reversible transport  via proton symport | H+ [extracellular space] + Potassium [extracellular space] -> H+ [cytosol] + Potassium [cytosol] | several | - | WP_021069238.1 or WP_021072117.1 or (WP_021072117.1 and WP_021072118.1) | -
MALt2_2: Malate transport via proton symport (2 H) | 2 H+ [extracellular space] + L-Malate [extracellular space] -> 2 H+ [cytosol] + L-Malate [cytosol] | several | - | WP_021071497.1 | -
NAt3_1: Sodium proton antiporter  HNA is 11 | Sodium [cytosol] + H+ [extracellular space] -> H+ [cytosol] + Sodium [extracellular space] | several | - | WP_021068685.1 or WP_021068686.1 or WP_021068688.1 or WP_021068689.1 or WP_021068690.1 or WP_021068691.1 or WP_021068712.1 or WP_021070131.1 or WP_021071470.1 or WP_021071567.1 or WP_031301307.1 | -
NH4t: Ammonia reversible transport | Ammonium [extracellular space] <-> Ammonium [cytosol] | several | - | none (spontaneous) | -
NMNP: NMN permease | NMN [extracellular space] -> NMN [cytosol] | several | - | WP_021071981.1 | -
NOt: NO transport (diffusion) | Nitric oxide [extracellular space] <-> Nitric oxide [cytosol] | several | - | - | -
O2t: O2 transport  diffusion | O2 [extracellular space] <-> O2 [cytosol] | several | - | none (spontaneous) | -
PIt2r: Phosphate reversible transport via symport | H+ [extracellular space] + Phosphate [extracellular space] <-> H+ [cytosol] + Phosphate [cytosol] | several | - | WP_021068328.1 | -
PNTOt2: Pantothenate reversible transport via proton symport | H+ [extracellular space] + (R)-Pantothenate [extracellular space] <-> H+ [cytosol] + (R)-Pantothenate [cytosol] | several | - | WP_021070563.1 | -
PROt2r: L proline reversible transport via proton symport | H+ [extracellular space] + L-Proline [extracellular space] <-> H+ [cytosol] + L-Proline [cytosol] | several | - | WP_021069227.1 | -
PROt4: Na+/Proline-L symporter | Sodium [extracellular space] + L-Proline [extracellular space] -> Sodium [cytosol] + L-Proline [cytosol] | several | - | WP_021069227.1 | -
PYDXNtr: Pyridoxine transport via diffusion | Pyridoxine [extracellular space] <-> Pyridoxine [cytosol] | several | - | - | -
SPMDt3: Spermidine transport out via proton antiport | Spermidine [cytosol] + H+ [extracellular space] -> H+ [cytosol] + Spermidine [extracellular space] | several | - | WP_021071611.1 | -
SUCCt2_2: Succinate transport via proton symport (2 H) | 2 H+ [extracellular space] + Succinate [extracellular space] -> 2 H+ [cytosol] + Succinate [cytosol] | several | - | WP_021071497.1 | -
SUCCt2r: Succinate transport via proton symport | H+ [extracellular space] + Succinate [extracellular space] <-> H+ [cytosol] + Succinate [cytosol] | several | - | WP_021070093.1 or WP_021072000.1 | -
URIt2: Uridine transport in via proton symport | H+ [extracellular space] + Uridine [extracellular space] -> H+ [cytosol] + Uridine [cytosol] | several | - | WP_022829413.1 | -
XTSNt2: Xanthosine transport in via proton symport | H+ [extracellular space] + Xanthosine [extracellular space] <-> H+ [cytosol] + Xanthosine [cytosol] | several | - | WP_022829413.1 | -

Genes: WP_021070746.1, WP_021072000.1, WP_021070130.1, WP_021069165.1, WP_021071497.1, WP_031301207.1, WP_022829413.1, WP_021071149.1, WP_021068564.1, WP_021071758.1, WP_021069238.1, WP_021072117.1, WP_021072118.1, WP_021068685.1, WP_021068686.1, WP_021068688.1, WP_021068689.1, WP_021068690.1, WP_021068691.1, WP_021068712.1, WP_021070131.1, WP_021071470.1, WP_021071567.1, WP_031301307.1, WP_021071981.1, WP_021068328.1, WP_021070563.1, WP_021069227.1, WP_021071611.1, WP_021070093.1